Nitrogen metabolism - Geobacillus zalihae
KEGG pathway gza00910
Organism: Geobacillus zalihae (Prokaryotes > Bacteria > Bacilli > Geobacillus)
Projected from a reference pathway through KEGG orthologs, so not all of it need apply to this organism.
Class: Metabolism > Energy metabolism

## Assimilatory nitrate reduction, nitrate => ammonia (module M00531, complete in this genome)
Step 1: Nitrate <=> Nitrite. Nitrite + Acceptor + H2O <=> Nitrate + Reduced acceptor (R00798, EC 1.7.99.-). Catalysed by nitrate reductase / nitrite oxidoreductase, alpha subunit: IC807_05295; nitrate reductase / nitrite oxidoreductase, beta subunit: narH (IC807_05300); assimilatory nitrate reductase catalytic subunit: IC807_05505; nitrate reductase gamma subunit: narI (IC807_05310).
Step 2: Nitrite => Ammonia. Ammonia + 3 NAD+ + 2 H2O <=> Nitrite + 3 NADH + 3 H+ (R00787, EC 1.7.1.4). Catalysed by nitrite reductase [NAD(P)H] small subunit: nirD (IC807_05510); nitrite reductase [NAD(P)H] large subunit: IC807_05515. Alternatively: Ammonia + 3 NADP+ + 2 H2O <=> Nitrite + 3 NADPH + 3 H+ (R00789, EC 1.7.1.4). Catalysed by nitrite reductase [NAD(P)H] small subunit: nirD; nitrite reductase [NAD(P)H] large subunit: IC807_05515.

## Further reactions
* Nitrate => Nitrite. Nitrate + Hydroquinone <=> Nitrite + Quinone + H2O (R09497, EC 1.7.5.1). Catalysed by nitrate reductase / nitrite oxidoreductase, alpha subunit: IC807_05295; nitrate reductase / nitrite oxidoreductase, beta subunit: narH; nitrate reductase gamma subunit: narI.
* Ammonia => L-Glutamine. ATP + L-Glutamate + Ammonia <=> ADP + Orthophosphate + L-Glutamine (R00253, EC 6.3.1.2). Catalysed by glutamine synthetase: glnA (IC807_02255), glnA (IC807_04255).
* L-Glutamate <=> Ammonia. L-Glutamate + NAD+ + H2O <=> 2-Oxoglutarate + Ammonia + NADH + H+ (R00243, EC 1.4.1.2). Catalysed by glutamate dehydrogenase: IC807_07330, IC807_14490.
* L-Glutamate <=> Ammonia. L-Glutamate + NADP+ + H2O <=> 2-Oxoglutarate + Ammonia + NADPH + H+ (R00248, EC 1.4.1.13). Catalysed by glutamate synthase (NADPH) large chain: gltB (IC807_03015); glutamate synthase (NADPH) small chain: IC807_03020.
* L-Glutamine => L-Glutamate. 2 L-Glutamate + NADP+ <=> L-Glutamine + 2-Oxoglutarate + NADPH + H+ (R00114, EC 1.4.1.13). Catalysed by glutamate synthase (NADPH) large chain: gltB; glutamate synthase (NADPH) small chain: IC807_03020.
* CO2 => HCO3-. HCO3- + H+ <=> CO2 + H2O (R10092, EC 4.2.1.1). Catalysed by carbonic anhydrase: IC807_06140, IC807_10400.
* 2-Nitropropane => Nitrite. Ethylnitronate + Oxygen + Reduced FMN <=> Acetaldehyde + Nitrite + FMN + H2O (R00025, EC 1.13.12.16). Catalysed by nitronate monooxygenase: IC807_05535.

## Other genes on the map
* IC807_05500: NarK/NasA family nitrate transporter [K02575]
* IC807_17510: NarK/NasA family nitrate transporter [K02575]

## Modules complete in this genome
* Assimilatory nitrate reduction, nitrate => ammonia (M00531)
